# Cell wall organisation > hemicellulose

Organism: Anthoceros agrestis
Source: MapMan bin assignment (PLAZA 5.0)

Cell wall organisation > hemicellulose > xyloglucan (17):
AagrBONN_evm.TU.Sc2ySwM_117.226, AagrBONN_evm.TU.Sc2ySwM_117.2318, AagrBONN_evm.TU.Sc2ySwM_117.234, AagrBONN_evm.TU.Sc2ySwM_117.3621, AagrBONN_evm.TU.Sc2ySwM_117.3921, AagrBONN_evm.TU.Sc2ySwM_117.654, AagrBONN_evm.TU.Sc2ySwM_228.2359, AagrBONN_evm.TU.Sc2ySwM_228.3924, AagrBONN_evm.TU.Sc2ySwM_228.805, AagrBONN_evm.TU.Sc2ySwM_344.2150, AagrBONN_evm.TU.Sc2ySwM_362.2954, AagrBONN_evm.TU.Sc2ySwM_362.804, AagrBONN_evm.TU.Sc2ySwM_368.865, AagrBONN_evm.TU.Sc2ySwM_368.868, AagrBONN_evm.TU.Sc2ySwM_368.971, AagrBONN_evm.TU.Sc2ySwM_369.174, AagrBONN_evm.TU.Sc2ySwM_369.494

Cell wall organisation > hemicellulose > xylan (6):
AagrBONN_evm.TU.Sc2ySwM_344.1870, AagrBONN_evm.TU.Sc2ySwM_362.1209, AagrBONN_evm.TU.Sc2ySwM_368.2307, AagrBONN_evm.TU.Sc2ySwM_368.785, AagrBONN_evm.TU.Sc2ySwM_369.246, AagrBONN_evm.TU.Sc2ySwM_369.389

Cell wall organisation > hemicellulose > heteromannan (4):
AagrBONN_evm.TU.Sc2ySwM_228.3610 AagrBONN_evm.TU.Sc2ySwM_228.4440 AagrBONN_evm.TU.Sc2ySwM_344.2004 AagrBONN_evm.TU.Sc2ySwM_344.3526

Cell wall organisation > hemicellulose > arabinogalactan (7):
- AagrBONN_evm.TU.Sc2ySwM_117.259
- AagrBONN_evm.TU.Sc2ySwM_228.2668
- AagrBONN_evm.TU.Sc2ySwM_228.3548
- AagrBONN_evm.TU.Sc2ySwM_362.2710
- AagrBONN_evm.TU.Sc2ySwM_368.1661
- AagrBONN_evm.TU.Sc2ySwM_368.2296
- AagrBONN_evm.TU.Sc2ySwM_368.2555

Identifier: 21.2
Parent bin: Cell wall organisation
Child terms with annotated genes: Cell wall organisation > hemicellulose > xyloglucan (17); Cell wall organisation > hemicellulose > xylan (6); Cell wall organisation > hemicellulose > heteromannan (4); Cell wall organisation > hemicellulose > arabinogalactan (7)
